Organism: Tripterygium wilfordii
Source: MapMan bin assignment (PLAZA 5.0)

Genes assigned to this bin (2):
- TWI32G0674
- TWI34G0138

MapMan bin: Protein modification > phosphorylation > CMGC protein kinase superfamily > CDK protein kinase families > protein kinase (CDKA)
Identifier: 18.4.3.1.1
Parent bin: Protein modification > phosphorylation > CMGC protein kinase superfamily > CDK protein kinase families
